One subsystem of AGORA2 Eubacterium biforme DSM 3989, a genome-scale metabolic model of Eubacterium biforme DSM 3989, version 2.01: 3 reactions and 2 genes.

- Chloramphenicol + H+ + NADPH <-> H2O + NADP+ + Nitrosochloramphenicol in the cytosol. Chloramphenicol Microbiota nitroreduction, encoded by 518637.5.1488.peg or 518637.5.357.peg.
- Clonazepam + 3 H+ + 3 NADPH <-> 7-Aminoclonazepam + 2 H2O + 3 NADP+ in the cytosol. Clonazepam Microbiota nitroreduction, encoded by 518637.5.1488.peg or 518637.5.357.peg.
- 3 H+ + 3 NADPH + Nitrazepam, Benzalin, Neozepam <-> 7-Amino Nitrozepam + 2 H2O + 3 NADP+ in the cytosol. Nitrazepam Microbiota nitroreduction, encoded by 518637.5.1488.peg or 518637.5.357.peg.

Genes: 518637.5.1488.peg, 518637.5.357.peg

Subsystem: Drug metabolism